Phenylalanine, tyrosine and tryptophan biosynthesis - Acidimicrobium ferrooxidans
KEGG pathway afo00400
Organism: Acidimicrobium ferrooxidans (Prokaryotes > Bacteria > Actinomycetota > Acidimicrobium)
The steps and any description are KEGG's general ones. This genome's genes are matched to them by orthology.
Class: Metabolism > Amino acid metabolism

[Tryptophan biosynthesis, chorismate => tryptophan (module M00023, complete in this genome)]
Step 1: Chorismate => Anthranilate. Chorismate + Ammonia <=> Anthranilate + Pyruvate + H2O (R00985, EC 4.1.3.27). Catalysed by anthranilate synthase component I: Afer_1103; anthranilate synthase component II: Afer_0086. Alternatively: Chorismate + L-Glutamine <=> Anthranilate + Pyruvate + L-Glutamate (R00986, EC 4.1.3.27). Catalysed by anthranilate synthase component I: Afer_1103; anthranilate synthase component II: Afer_0086.
Step 2: Anthranilate <=> N-(5-Phospho-D-ribosyl)anthranilate. N-(5-Phospho-D-ribosyl)anthranilate + Diphosphate <=> Anthranilate + 5-Phospho-alpha-D-ribose 1-diphosphate (R01073, EC 2.4.2.18). Catalysed by anthranilate phosphoribosyltransferase: Afer_1468.
Step 3: N-(5-Phospho-D-ribosyl)anthranilate <=> 1-(2-Carboxyphenylamino)-1-deoxy-D-ribulose 5-phosphate (R03509, EC 5.3.1.24). Catalysed by phosphoribosylanthranilate isomerase: Afer_1096.
Step 4: 1-(2-Carboxyphenylamino)-1-deoxy-D-ribulose 5-phosphate <=> Indoleglycerol phosphate. 1-(2-Carboxyphenylamino)-1-deoxy-D-ribulose 5-phosphate <=> Indoleglycerol phosphate + CO2 + H2O (R03508, EC 4.1.1.48). Catalysed by indole-3-glycerol phosphate synthase: Afer_1097.
Step 5: Indoleglycerol phosphate <=> L-Tryptophan. L-Serine + Indoleglycerol phosphate <=> L-Tryptophan + D-Glyceraldehyde 3-phosphate + H2O (R02722, EC 4.2.1.20). Catalysed by tryptophan synthase alpha chain: Afer_1094; tryptophan synthase beta chain: Afer_1095.

[Shikimate pathway, phosphoenolpyruvate + erythrose-4P => chorismate (module M00022, partly present)]
Step 1: Phosphoenolpyruvate + D-Erythrose 4-phosphate => 2-Dehydro-3-deoxy-D-arabino-heptonate 7-phosphate. Phosphoenolpyruvate + D-Erythrose 4-phosphate + H2O <=> 2-Dehydro-3-deoxy-D-arabino-heptonate 7-phosphate + Orthophosphate (R01826, EC 2.5.1.54). Catalysed by 3-deoxy-7-phosphoheptulonate synthase: Afer_0792.
Step 2: 2-Dehydro-3-deoxy-D-arabino-heptonate 7-phosphate => 3-Dehydroquinate. Reaction R03083. No gene is listed for this step.
Step 3: 3-Dehydroquinate <=> 3-Dehydroshikimate. 3-Dehydroquinate <=> 3-Dehydroshikimate + H2O (R03084, EC 4.2.1.10). Catalysed by 3-dehydroquinate dehydratase II: Afer_1716.
Step 4: 3-Dehydroshikimate <=> Shikimate. Reaction R02413. No gene is listed for this step.
Step 5: Shikimate => Shikimate 3-phosphate. ATP + Shikimate <=> ADP + Shikimate 3-phosphate (R02412, EC 2.7.1.71). Catalysed by shikimate kinase: Afer_0225.
Step 6: Shikimate 3-phosphate <=> 5-O-(1-Carboxyvinyl)-3-phosphoshikimate. Reaction R03460. No gene is listed for this step.
Step 7: 5-O-(1-Carboxyvinyl)-3-phosphoshikimate => Chorismate. 5-O-(1-Carboxyvinyl)-3-phosphoshikimate <=> Chorismate + Orthophosphate (R01714, EC 4.2.3.5). Catalysed by chorismate synthase: Afer_1718.

[Phenylalanine biosynthesis, chorismate => phenylpyruvate => phenylalanine (module M00024, partly present)]
Step 1: Chorismate <=> Prephenate (R01715, EC 5.4.99.5). Catalysed by chorismate mutase: Afer_1355; chorismate mutase / prephenate dehydratase: Afer_1158.
Step 2: Prephenate => Phenylpyruvate. Prephenate <=> Phenylpyruvate + H2O + CO2 (R01373, EC 4.2.1.51). Catalysed by prephenate dehydratase: Afer_0097; chorismate mutase / prephenate dehydratase: Afer_1158.
Step 3: Phenylpyruvate <=> L-Phenylalanine. L-Phenylalanine + 2-Oxoglutarate <=> Phenylpyruvate + L-Glutamate (R00694, EC 2.6.1.1, 2.6.1.9). Catalysed by aspartate aminotransferase: Afer_1531; histidinol-phosphate aminotransferase: Afer_1110.

[Tyrosine biosynthesis, chorismate => HPP => tyrosine (module M00025, partly present)]
Step 1: Chorismate <=> Prephenate. Reaction R01715 (Afer_1355, Afer_1158), as in step 1 of module M00024.
Step 2: Prephenate <=> 3-(4-Hydroxyphenyl)pyruvate. Prephenate + NAD+ <=> 3-(4-Hydroxyphenyl)pyruvate + CO2 + NADH + H+ (R01728, EC 1.3.1.12). Catalysed by prephenate dehydrogenase: Afer_1157.
Step 3: 3-(4-Hydroxyphenyl)pyruvate <=> L-Tyrosine. L-Tyrosine + 2-Oxoglutarate <=> 3-(4-Hydroxyphenyl)pyruvate + L-Glutamate (R00734, EC 2.6.1.1, 2.6.1.9). Catalysed by aspartate aminotransferase: Afer_1531; histidinol-phosphate aminotransferase: Afer_1110.

[Further reactions]
- L-Arogenate => L-Phenylalanine. L-Arogenate <=> L-Phenylalanine + H2O + CO2 (R00691, EC 4.2.1.51). Catalysed by prephenate dehydratase: Afer_0097; chorismate mutase / prephenate dehydratase: Afer_1158.
- Indoleglycerol phosphate <=> Indole. Indoleglycerol phosphate <=> Indole + D-Glyceraldehyde 3-phosphate (R02340, EC 4.2.1.20). Catalysed by tryptophan synthase alpha chain: Afer_1094; tryptophan synthase beta chain: Afer_1095.
- Indole => L-Tryptophan. L-Serine + Indole <=> L-Tryptophan + H2O (R00674, EC 4.2.1.20). Catalysed by tryptophan synthase alpha chain: Afer_1094; tryptophan synthase beta chain: Afer_1095.

[Compounds on the reference map, across all species]
Phosphoenolpyruvate; L-Tryptophan; L-Phenylalanine; L-Tyrosine; Anthranilate; 5-Phospho-alpha-D-ribose 1-diphosphate; Phenylpyruvate; 3,4-Dihydroxybenzoate; Chorismate; Prephenate; D-Erythrose 4-phosphate; Quinate; D-Fructose 1,6-bisphosphate; L-Aspartate 4-semialdehyde; Indole; Shikimate; 3-Hydroxybenzoate; L-Arogenate; 3-Dehydroquinate; D-Fructose 1-phosphate; 3-(4-Hydroxyphenyl)pyruvate; 5-O-(1-Carboxyvinyl)-3-phosphoshikimate; 1-(2-Carboxyphenylamino)-1-deoxy-D-ribulose 5-phosphate; 3-Dehydroshikimate; Shikimate 3-phosphate; Indoleglycerol phosphate; N-(5-Phospho-D-ribosyl)anthranilate; 2-Dehydro-3-deoxy-D-arabino-heptonate 7-phosphate; 6-Deoxy-5-ketofructose 1-phosphate; 2-Amino-3,7-dideoxy-D-threo-hept-6-ulosonic acid; L-Homophenylalanine; 2-Oxo-4-phenylbutyric acid; 2-Benzylmalic acid; 3-Benzylmalic acid; (4R,5R)-4,5-Dihydroxycyclohexa-1(6),2-diene-1-carboxylate

[Modules complete in this genome]
- Tryptophan biosynthesis, chorismate => tryptophan (M00023)

[Related pathways]
- Glycolysis / Gluconeogenesis; Pentose phosphate pathway; Ubiquinone and other terpenoid-quinone biosynthesis; Tyrosine metabolism; Phenylalanine metabolism; Benzoate degradation; Tryptophan metabolism; Carbon fixation in photosynthetic organisms; Folate biosynthesis
